Pathway: Alanine, aspartate and glutamate metabolism - Candidatus Fluviicola riflensis
KEGG pathway flu00250
Organism: Candidatus Fluviicola riflensis (Prokaryotes > Bacteria > Bacteroidota > Fluviicola)
Derived from the reference map by orthology, which does not show that the pathway is active here.
Class: Metabolism > Amino acid metabolism

Reactions:
- L-Glutamate <=> Ammonia + 2-Oxoglutarate. L-Glutamate + NADP+ + H2O <=> 2-Oxoglutarate + Ammonia + NADPH + H+ (R00248, EC 1.4.1.4). Catalysed by glutamate dehydrogenase (NADP+): CHH17_11740.
- L-Glutamate => L-Glutamine. ATP + L-Glutamate + Ammonia <=> ADP + Orthophosphate + L-Glutamine (R00253, EC 6.3.1.2). Catalysed by glutamine synthetase: CHH17_06495.
- L-Glutamine => Ammonia + L-Glutamate. L-Glutamine + H2O <=> L-Glutamate + Ammonia (R00256, EC 3.5.1.2, 6.3.5.5). Catalysed by carbamoyl-phosphate synthase large subunit: CHH17_07360; carbamoyl-phosphate synthase small subunit: CHH17_14085; phosphoribosylformylglycinamidine synthase subunit PurQ / glutaminase: CHH17_00140.
- L-Glutamine => Carbamoyl phosphate. 2 ATP + L-Glutamine + HCO3- + H2O <=> 2 ADP + Orthophosphate + L-Glutamate + Carbamoyl phosphate (R00575, EC 6.3.5.5). Catalysed by carbamoyl-phosphate synthase large subunit: CHH17_07360; carbamoyl-phosphate synthase small subunit: CHH17_14085.
- 2-Oxoglutaramate => 2-Oxoglutarate. 2-Oxoglutaramate + H2O <=> 2-Oxoglutarate + Ammonia (R00269, EC 3.5.1.3). Catalysed by omega-amidase: CHH17_18895.
- L-Glutamine => D-Glucosamine 6-phosphate. L-Glutamine + D-Fructose 6-phosphate <=> L-Glutamate + D-Glucosamine 6-phosphate (R00768, EC 2.6.1.16). Catalysed by glutamine---fructose-6-phosphate transaminase (isomerizing): glmS (CHH17_15025).
- L-Glutamine => 5-Phosphoribosylamine. 5-Phosphoribosylamine + Diphosphate + L-Glutamate <=> L-Glutamine + 5-Phospho-alpha-D-ribose 1-diphosphate + H2O (R01072, EC 2.4.2.14). Catalysed by amidophosphoribosyltransferase: CHH17_01155.
- (S)-1-Pyrroline-5-carboxylate <=> L-Glutamate. (S)-1-Pyrroline-5-carboxylate + NAD+ + 2 H2O <=> L-Glutamate + NADH + H+ (R00707, EC 1.2.1.88). Catalysed by 1-pyrroline-5-carboxylate dehydrogenase: pruA (CHH17_03410).
- (S)-1-Pyrroline-5-carboxylate <=> L-Glutamate. (S)-1-Pyrroline-5-carboxylate + NADP+ + 2 H2O <=> L-Glutamate + NADPH + H+ (R00708, EC 1.2.1.88). Catalysed by 1-pyrroline-5-carboxylate dehydrogenase: pruA.
- Pyruvate => L-Alanine. L-Alanine + NAD+ + H2O <=> Pyruvate + Ammonia + NADH + H+ (R00396, EC 1.4.1.1). Catalysed by alanine dehydrogenase: CHH17_04160.
- 2-Oxosuccinamate => Oxaloacetate. 2-Oxosuccinamate + H2O <=> Oxaloacetate + Ammonia (R00348, EC 3.5.1.3). Catalysed by omega-amidase: CHH17_18895.
- L-Aspartate <=> Oxaloacetate. L-Aspartate + 2-Oxoglutarate <=> Oxaloacetate + L-Glutamate (R00355, EC 2.6.1.1). Catalysed by aspartate aminotransferase: CHH17_05655, CHH17_07030, CHH17_13440.
- L-Asparagine => L-Aspartate. L-Asparagine + H2O <=> L-Aspartate + Ammonia (R00485, EC 3.5.1.1). Catalysed by L-asparaginase: CHH17_00030; L-asparaginase / beta-aspartyl-peptidase: CHH17_05585.
- L-Aspartate <=> D-Aspartate (R00491, EC 5.1.1.13). Catalysed by aspartate racemase: CHH17_17730.
- L-Aspartate <=> L-Asparagine. ATP + L-Aspartate + L-Glutamine + H2O <=> AMP + Diphosphate + L-Asparagine + L-Glutamate (R00578, EC 6.3.5.4). Catalysed by asparagine synthase (glutamine-hydrolysing): asnB (CHH17_01415).
- L-Aspartate => N6-(1,2-Dicarboxyethyl)-AMP. GTP + IMP + L-Aspartate <=> GDP + Orthophosphate + N6-(1,2-Dicarboxyethyl)-AMP (R01135, EC 6.3.4.4). Catalysed by adenylosuccinate synthase: CHH17_03590.
- N6-(1,2-Dicarboxyethyl)-AMP => Fumarate. N6-(1,2-Dicarboxyethyl)-AMP <=> Fumarate + AMP (R01083, EC 4.3.2.2). Catalysed by adenylosuccinate lyase: CHH17_03030.
- L-Aspartate => N-Carbamoyl-L-aspartate. Carbamoyl phosphate + L-Aspartate <=> Orthophosphate + N-Carbamoyl-L-aspartate (R01397, EC 2.1.3.2). Catalysed by aspartate carbamoyltransferase catalytic subunit: CHH17_09630.
- L-Aspartate => N-(L-Arginino)succinate. ATP + L-Citrulline + L-Aspartate <=> AMP + Diphosphate + N-(L-Arginino)succinate (R01954, EC 6.3.4.5). Catalysed by argininosuccinate synthase: argG (CHH17_18510).
- N-(L-Arginino)succinate => Fumarate. N-(L-Arginino)succinate <=> Fumarate + L-Arginine (R01086, EC 4.3.2.1). Catalysed by argininosuccinate lyase: CHH17_18540.

Compounds on the reference map, across all species:
Ammonia; Pyruvate; L-Glutamate; 2-Oxoglutarate; Oxaloacetate; L-Alanine; Succinate; L-Aspartate; L-Glutamine; Fumarate; L-Asparagine; Citrate; Carbamoyl phosphate; Succinate semialdehyde; 4-Aminobutanoate; D-Glucosamine 6-phosphate; D-Aspartate; N-Carbamoyl-L-aspartate; 2-Oxoglutaramate; N-Acetyl-L-aspartate; 2-Oxosuccinamate; 5-Phosphoribosylamine; N-(L-Arginino)succinate; N6-(1,2-Dicarboxyethyl)-AMP; (S)-1-Pyrroline-5-carboxylate; N-Acetylaspartylglutamate; beta-Citryl-L-glutamate; N-Acetylaspartylglutamylglutamate

Related pathways:
- Glycolysis / Gluconeogenesis; Citrate cycle (TCA cycle); Arginine biosynthesis; Purine metabolism; Pyrimidine metabolism; Glycine, serine and threonine metabolism; Monobactam biosynthesis; Lysine biosynthesis; Arginine and proline metabolism; Histidine metabolism; beta-Alanine metabolism; Cyanoamino acid metabolism; D-Amino acid metabolism; Glutathione metabolism; Amino sugar and nucleotide sugar metabolism; Pyruvate metabolism; Glyoxylate and dicarboxylate metabolism; Butanoate metabolism; Nicotinate and nicotinamide metabolism; Pantothenate and CoA biosynthesis; Porphyrin metabolism; Nitrogen metabolism
